Formaldehyde assimilation via RuMP pathway in Priestia koreensis

Class: One-carbon metabolism. Proteins placed by automatic annotation (unreviewed entries).

Sub-pathway: D-fructose 6-phosphate from D-ribulose 5-phosphate and formaldehyde
Step 1 of 2: 3-hexulose-6-phosphate synthase (EC 4.1.2.43). Genes: AMD01_19665 (A0A0M0KQR8)
  D-ribulose 5-phosphate + formaldehyde = D-arabino-hex-3-ulose 6-phosphate [RHEA:25201]
